One subsystem of AGORA2 Parabacteroides distasonis ERR1022330, a genome-scale metabolic model of Parabacteroides distasonis ERR1022330, version 2.01: 20 reactions and 21 genes.
Reactions are grouped by the subsystem they have in other AGORA2 strains.

- L-aspartate + ATP -> 4-Phospho-L-aspartate + ADP in the cytoplasm. aspartate kinase, irreversible, encoded by ERR1022330.contigs.RAST.CDS.1271 or ERR1022330.contigs.RAST.CDS.1555 or ERR1022330.contigs.RAST.CDS.1776.
- L-Aspartate 4-semialdehyde + NADP+ + phosphate <-> 4-Phospho-L-aspartate + H+ + NADPH in the cytoplasm. aspartate-semialdehyde dehydrogenase (EC 1.2.1.11), encoded by ERR1022330.contigs.RAST.CDS.3271.
- Choline sulfate + H2O -> Choline + H+ + sulfate in the cytoplasm. Choline sulfate sulfohydrolase (EC 3.1.6.6), encoded by ERR1022330.contigs.RAST.CDS.3537 or ERR1022330.contigs.RAST.CDS.1794.
- H+ + 3-hydroxypyruvate + NADH <-> D-glycerate + NAD+ in the cytoplasm. glycerate dehydrogenase (EC 1.1.1.29), encoded by ERR1022330.contigs.RAST.CDS.2699 or ERR1022330.contigs.RAST.CDS.3923.
- H+ + 3-hydroxypyruvate + NADPH <-> D-glycerate + NADP+ in the cytoplasm. Glycerate dehydrogenase (NADP) (EC 1.1.1.79, 1.1.1.81), encoded by ERR1022330.contigs.RAST.CDS.3923 or ERR1022330.contigs.RAST.CDS.2699.
- L-homoserine + NAD+ <-> L-Aspartate 4-semialdehyde + H+ + NADH in the cytoplasm. homoserine dehydrogenase (NADH) (EC 1.1.1.3), encoded by ERR1022330.contigs.RAST.CDS.1555.
- L-homoserine + NADP+ <-> L-Aspartate 4-semialdehyde + H+ + NADPH in the cytoplasm. homoserine dehydrogenase (NADPH) (EC 1.1.1.3), encoded by ERR1022330.contigs.RAST.CDS.1555.
- ATP + L-homoserine -> ADP + H+ + O-phosphonato-L-homoserine(2-) in the cytoplasm. homoserine kinase (EC 2.7.1.39), no gene assigned.
- H2O + O-phosphonato-L-homoserine(2-) -> phosphate + L-threonine in the cytoplasm. Threonine Synthase (EC 4.2.3.1), encoded by ERR1022330.contigs.RAST.CDS.1557.
- L-threonine -> Acetaldehyde + Glycine in the cytoplasm. Threonine aldolase, encoded by ERR1022330.contigs.RAST.CDS.1079.
- Glycine + H+ + Lipoylprotein -> S-Aminomethyldihydrolipoylprotein + CO2 in the cytoplasm. glycine-cleavage complex (EC 1.4.4.2), encoded by ERR1022330.contigs.RAST.CDS.417.
- S-Aminomethyldihydrolipoylprotein + 5,6,7,8-Tetrahydrofolate -> Dihydrolipolprotein + 5,10-Methylenetetrahydrofolate + Ammonium in the cytoplasm. glycine cleavage complex (EC 2.1.2.10), encoded by ERR1022330.contigs.RAST.CDS.1492 and ERR1022330.contigs.RAST.CDS.3326.
- Dihydrolipolprotein + NAD+ -> H+ + Lipoylprotein + NADH in the cytoplasm. glycine-cleavage complex (EC 1.8.1.4), encoded by ERR1022330.contigs.RAST.CDS.3846 or (ERR1022330.contigs.RAST.CDS.417 and ERR1022330.contigs.RAST.CDS.3326) or (ERR1022330.contigs.RAST.CDS.3326 and unknown genes.
- L-serine + 5,6,7,8-Tetrahydrofolate <-> Glycine + H2O + 5,10-Methylenetetrahydrofolate in the cytoplasm. Glycine Hydroxymethyltransferase, Reversible (EC 2.1.2.1), encoded by ERR1022330.contigs.RAST.CDS.4040.
- Acetyl-CoA + Glycine <-> L-2-amino-3-oxobutanoic acid + CoA in the cytoplasm. glycine C-acetyltransferase (EC 2.3.1.29), encoded by ERR1022330.contigs.RAST.CDS.4061.
- NAD+ + L-threonine -> L-2-amino-3-oxobutanoic acid + H+ + NADH in the cytoplasm. L-threonine dehydrogenase (EC 1.1.1.103), encoded by ERR1022330.contigs.RAST.CDS.4062.
- L-threonine -> 2-Oxobutanoate + Ammonium in the cytoplasm. L-Threonine Deaminase (EC 4.3.1.19), encoded by ERR1022330.contigs.RAST.CDS.1311.
- 3-Phospho-D-glycerate + NAD+ <-> 3-phosphonatooxypyruvate(3-) + H+ + NADH in the cytoplasm. 3-Phospho-D-glycerateNAD+ 2-oxidoreductase (EC 1.1.1.95), encoded by ERR1022330.contigs.RAST.CDS.193.
- 3-phosphonatooxypyruvate(3-) + L-glutamate -> 2-Oxoglutarate + O-Phospho-L-serine in the cytoplasm. Phosphoserine Transaminase (EC 2.6.1.52), encoded by ERR1022330.contigs.RAST.CDS.192.
- H2O + O-Phospho-L-serine -> phosphate + L-serine in the cytoplasm. Phosphoserine Phosphatase (L-Serine) (EC 3.1.3.3), encoded by ERR1022330.contigs.RAST.CDS.4186.

Subsystem: Glycine, serine, alanine, and threonine metabolism